# Protein degradation > N-end rule pathway of targeted proteolysis > N-recognin-mediated ubiquitination > type-I-residues E3 ubiquitin ligase (PRT6)

Organism: Chondrus crispus
Source: MapMan bin assignment (Mercator4 X4, Ensembl Plants 39)

Genes assigned to this bin (1):
- CHC_T00002417001 (hypothetical protein)

Identifier: 19.3.2.1
Parent bin: Protein degradation > N-end rule pathway of targeted proteolysis > N-recognin-mediated ubiquitination
